Pathway: Ubiquinone and other terpenoid-quinone biosynthesis - Styela clava (leathery sea squirt)
KEGG pathway sclv00130
Organism: Styela clava (leathery sea squirt) (Eukaryotes > Animals > other Chordates > Tunicates)
The steps and any description are KEGG's general ones. This genome's genes are matched to them by orthology.
Class: Metabolism > Metabolism of cofactors and vitamins

Ubiquinone (UQ), also called coenzyme Q, and plastoquinone (PQ) are electron carriers in oxidative phosphorylation and photosynthesis, respectively. The quinoid nucleus of ubiquinone is derived from the shikimate pathway; 4-hydroxybenzoate is directly formed from chorismate in bacteria, while it can be formed from either chorismate or tyrosine in yeast. The following biosynthesis of terpenoid moiety involves reactions of prenylation, decarboxylation, and three hydroxylations alternating with three methylations. The order of these reactions are somewhat different between bacteria and yeast. Phylloquinone (vitamin K1), menaquinone (vitamin K2), and tocopherol (vitamin E) are fat-soluble vitamins. Phylloquinone is a compound present in all photosynthetic plants serving as a cofactor for photosystem I-mediated electron transport. Menaquinone is an obligatory component of the electron-transfer pathway in bacteria.

Ubiquinone biosynthesis, eukaryotes, 4-hydroxybenzoate + polyprenyl-PP => ubiquinone (module M00128, complete in this genome)
Step 1: 4-Hydroxybenzoate + all-trans-Polyprenyl diphosphate => 4-Hydroxy-3-polyprenylbenzoate. all-trans-Polyprenyl diphosphate + 4-Hydroxybenzoate <=> 4-Hydroxy-3-polyprenylbenzoate + Diphosphate (R05000, EC 2.5.1.39). Catalysed by 4-hydroxybenzoate polyprenyltransferase: 120332313.
Step 2: 4-Hydroxy-3-polyprenylbenzoate => 3,4-Dihydroxy-5-polyprenylbenzoate. 4-Hydroxy-3-polyprenylbenzoate + 2 Reduced [2Fe-2S] ferredoxin + Oxygen + 2 H+ <=> 3,4-Dihydroxy-5-polyprenylbenzoate + 2 Oxidized [2Fe-2S] ferredoxin + H2O (R08770, EC 1.14.15.45). Catalysed by 4-hydroxy-3-polyprenylbenzoate 5-hydroxylase / 2-methoxy-6-polyprenylphenol 4-hydroxylase: 120326158.
Step 3: 3,4-Dihydroxy-5-polyprenylbenzoate => 3-Methoxy-4-hydroxy-5-polyprenylbenzoate. 3,4-Dihydroxy-5-polyprenylbenzoate + S-Adenosyl-L-methionine <=> 3-Methoxy-4-hydroxy-5-polyprenylbenzoate + S-Adenosyl-L-homocysteine (R08771, EC 2.1.1.114). Catalysed by polyprenyldihydroxybenzoate methyltransferase / 3-demethylubiquinol 3-O-methyltransferase: 120331881.
Step 4: 3-Methoxy-4-hydroxy-5-polyprenylbenzoate => 2-Polyprenyl-6-methoxyphenol. 3-Methoxy-4-hydroxy-5-polyprenylbenzoate <=> 2-Polyprenyl-6-methoxyphenol + CO2 (R08772, EC 4.1.1.130). Catalysed by 4-hydroxy-3-methoxy-5-polyprenylbenzoate decarboxylase: 120328791.
Step 5: 2-Polyprenyl-6-methoxyphenol => 2-Methoxy-6-all-trans-polyprenyl-1,4-benzoquinol. 2-Polyprenyl-6-methoxyphenol + 2 Reduced [2Fe-2S] ferredoxin + Oxygen + 2 H+ <=> 2-Methoxy-6-all-trans-polyprenyl-1,4-benzoquinol + 2 Oxidized [2Fe-2S] ferredoxin + H2O (R13426, EC 1.14.15.46). Catalysed by 4-hydroxy-3-polyprenylbenzoate 5-hydroxylase / 2-methoxy-6-polyprenylphenol 4-hydroxylase: 120326158.
Step 6: 2-Methoxy-6-all-trans-polyprenyl-1,4-benzoquinol => 5-Methoxy-2-methyl-3-(all-trans-polyprenyl)benzene-1,4-diol. S-Adenosyl-L-methionine + 2-Methoxy-6-all-trans-polyprenyl-1,4-benzoquinol <=> S-Adenosyl-L-homocysteine + 5-Methoxy-2-methyl-3-(all-trans-polyprenyl)benzene-1,4-diol (R09737, EC 2.1.1.201). Catalysed by 2-methoxy-6-polyprenyl-1,4-benzoquinol methylase: 120345797, 120346260.
Step 7: 5-Methoxy-2-methyl-3-(all-trans-polyprenyl)benzene-1,4-diol <=> 2-Polyprenyl-3-methyl-6-methoxy-1,4-benzoquinone. Reaction R13456. No gene is listed for this step.
Step 8: 2-Polyprenyl-3-methyl-6-methoxy-1,4-benzoquinone => 2-Polyprenyl-3-methyl-5-hydroxy-6-methoxy-1,4-benzoquinone. 2-Polyprenyl-3-methyl-6-methoxy-1,4-benzoquinone + NADH + Oxygen <=> 2-Polyprenyl-3-methyl-5-hydroxy-6-methoxy-1,4-benzoquinone + NAD+ + H2O (R13408, EC 1.14.13.253). Catalysed by 3-demethoxyubiquinone 3-hydroxylase (NADH): 120341378.
Step 9: 2-Polyprenyl-3-methyl-5-hydroxy-6-methoxy-1,4-benzoquinone <=> Ubiquinone. 2-Polyprenyl-3-methyl-5-hydroxy-6-methoxy-1,4-benzoquinone + S-Adenosyl-L-methionine <=> Ubiquinone + S-Adenosyl-L-homocysteine (R08781, EC 2.1.1.64). Catalysed by polyprenyldihydroxybenzoate methyltransferase / 3-demethylubiquinol 3-O-methyltransferase: 120331881.

Further reactions
- 5-Methoxy-2-methyl-3-(all-trans-polyprenyl)benzene-1,4-diol => 3-Demethylubiquinol. 5-Methoxy-2-methyl-3-(all-trans-polyprenyl)benzene-1,4-diol + Reduced acceptor + Oxygen <=> 3-Demethylubiquinol + Acceptor + H2O (R12067, EC 1.14.99.60). Catalysed by 3-demethoxyubiquinol 3-hydroxylase: 120341378.
- Phylloquinol => Vitamin K1 epoxide. Gla protein + Vitamin K1 epoxide + H2O <=> Gla protein precursor + Phylloquinol + CO2 + Oxygen (R05144, EC 4.1.1.90). Catalysed by vitamin K-dependent gamma-carboxylase: 120347316.
- Phylloquinone => Phylloquinol. Phylloquinone + NADH + H+ <=> Phylloquinol + NAD+ (R03816, EC 1.6.5.2). Catalysed by NAD(P)H dehydrogenase (quinone): 120328274.
- Links 2-Polyprenyl-3-methyl-6-methoxy-1,4-benzoquinone and 2-Polyprenyl-3-methyl-5-hydroxy-6-methoxy-1,4-benzoquinone. 2-Polyprenyl-3-methyl-6-methoxy-1,4-benzoquinone + Reduced acceptor + Oxygen <=> 2-Polyprenyl-3-methyl-5-hydroxy-6-methoxy-1,4-benzoquinone + Acceptor + H2O (R08775, EC 1.14.13.-). Catalysed by 3-demethoxyubiquinol 3-hydroxylase: 120341378.
- Menaquinol => 2,3-Epoxymenaquinone. 2,3-Epoxymenaquinone + Gla protein + H2O <=> Menaquinol + Gla protein precursor + CO2 + Oxygen (R09991, EC 4.1.1.90). Catalysed by vitamin K-dependent gamma-carboxylase: 120347316.
- Menaquinone => Menaquinol. Menaquinone + H+ + NADH <=> Menaquinol + NAD+ (R02964, EC 1.6.5.2). Catalysed by NAD(P)H dehydrogenase (quinone): 120328274.
- L-Tyrosine => 3-(4-Hydroxyphenyl)pyruvate. L-Tyrosine + 2-Oxoglutarate <=> 3-(4-Hydroxyphenyl)pyruvate + L-Glutamate (R00734, EC 2.6.1.5). Catalysed by tyrosine aminotransferase: 120347889.
- 3-(4-Hydroxyphenyl)pyruvate => Homogentisate. 3-(4-Hydroxyphenyl)pyruvate + Oxygen <=> Homogentisate + CO2 (R02521, EC 1.13.11.27). Catalysed by 4-hydroxyphenylpyruvate dioxygenase: 120337935, 120337959, 120347528.
- 4-Coumarate => p-Coumaroyl-CoA. ATP + 4-Coumarate + CoA <=> AMP + Diphosphate + p-Coumaroyl-CoA (R01616, EC 6.2.1.12). Catalysed by 4-coumarate--CoA ligase: 120326340, 120329405, 120329694, 120331059, 120332422, 120332870, 120333042, 120333228, 120333252, 120336715, 120337870, 120341793, 120341961, 120341982, 120341999, 120342017, 120342497, 120343057, 120344684, 120345049, 120345187, 120346001, 120346126, 120346127, 120346485, 120346487, 120346636.
- 2-Hexaprenyl-3-methyl-5-hydroxy-6-methoxy-1,4-benzoquinone => Ubiquinone. 2-Hexaprenyl-3-methyl-5-hydroxy-6-methoxy-1,4-benzoquinone + S-Adenosyl-L-methionine <=> Ubiquinone-6 + S-Adenosyl-L-homocysteine (R02175, EC 2.1.1.64). Catalysed by polyprenyldihydroxybenzoate methyltransferase / 3-demethylubiquinol 3-O-methyltransferase: 120331881.
- S-Adenosyl-L-methionine + 3-Demethylubiquinone-9 <=> S-Adenosyl-L-homocysteine + Ubiquinone-9 (R07235, EC 2.1.1.64). Catalysed by polyprenyldihydroxybenzoate methyltransferase / 3-demethylubiquinol 3-O-methyltransferase: 120331881.
- 2-Polyprenyl-6-methoxyphenol + Oxygen <=> 2-Polyprenyl-6-methoxy-1,4-benzoquinone + H2O (R08773, EC 1.14.13.-). Catalysed by 4-hydroxy-3-polyprenylbenzoate 5-hydroxylase / 2-methoxy-6-polyprenylphenol 4-hydroxylase: 120326158.
- 2-Polyprenyl-6-methoxy-1,4-benzoquinone + S-Adenosyl-L-methionine <=> 2-Polyprenyl-3-methyl-6-methoxy-1,4-benzoquinone + S-Adenosyl-L-homocysteine (R08774). Catalysed by 2-methoxy-6-polyprenyl-1,4-benzoquinol methylase: 120345797, 120346260.

Modules complete in this genome
- Ubiquinone biosynthesis, eukaryotes, 4-hydroxybenzoate + polyprenyl-PP => ubiquinone (M00128)
